Viral life cycle - HIV-1 - Sphingomonas changnyeongensis
KEGG pathway schy03250
Organism: Sphingomonas changnyeongensis (Prokaryotes > Bacteria > Alphaproteobacteria > Sphingomonas)
Projected from a reference pathway through KEGG orthologs, so not all of it need apply to this organism.
Class: Genetic Information Processing > Information processing in viruses

Genes
- GVO57_07190: peptidylprolyl isomerase [K03767; EC 5.2.1.8]
- GVO57_07680: peptidylprolyl isomerase [K03767; EC 5.2.1.8]
